Protein homeostasis > ubiquitin-proteasome system > ubiquitin-fold protein conjugation > RUB/NEDD8 conjugation (neddylation) > ubiquitin-fold protein (RUB)
Physcomitrium patens, MapMan bin assignment (MapMan store resource 542)

Identifier: 19.2.2.3.1
Parent bin: Protein homeostasis > ubiquitin-proteasome system > ubiquitin-fold protein conjugation > RUB/NEDD8 conjugation (neddylation)

Genes assigned to this bin (2):
- pp3c16_3920v3.1
- pp3c25_14180v3.1
